Pathway: Folate biosynthesis - Mycobacteroides abscessus subsp. massiliense CCUG 48898 = JCM 15300
KEGG pathway mabl00790
Organism: Mycobacteroides abscessus subsp. massiliense CCUG 48898 = JCM 15300 (Prokaryotes > Bacteria > Actinomycetota > Mycobacteroides)
Genes are placed on KEGG's reference pathway by orthology. The organism may not use every step.
Class: Metabolism > Metabolism of cofactors and vitamins

Tetrahydrofolate biosynthesis, GTP => THF (module M00126, complete in this genome):
1) GTP => Formamidopyrimidine nucleoside triphosphate. GTP + H2O <=> Formamidopyrimidine nucleoside triphosphate (R00428, EC 3.5.4.16). Catalysed by GTP cyclohydrolase IA: MMASJCM_0521.
2) Formamidopyrimidine nucleoside triphosphate => 2,5-Diaminopyrimidine nucleoside triphosphate. Formamidopyrimidine nucleoside triphosphate + H2O <=> 2,5-Diaminopyrimidine nucleoside triphosphate + Formate (R05046, EC 3.5.4.16). Catalysed by GTP cyclohydrolase IA: MMASJCM_0521.
3) 2,5-Diaminopyrimidine nucleoside triphosphate <=> 2,5-Diamino-6-(5'-triphosphoryl-3',4'-trihydroxy-2'-oxopentyl)-amino-4-oxopyrimidine (R05048, EC 3.5.4.16). Catalysed by GTP cyclohydrolase IA: MMASJCM_0521.
4) 2,5-Diamino-6-(5'-triphosphoryl-3',4'-trihydroxy-2'-oxopentyl)-amino-4-oxopyrimidine => 7,8-Dihydroneopterin 3'-triphosphate. 7,8-Dihydroneopterin 3'-triphosphate + H2O <=> 2,5-Diamino-6-(5'-triphosphoryl-3',4'-trihydroxy-2'-oxopentyl)-amino-4-oxopyrimidine (R04639, EC 3.5.4.16). Catalysed by GTP cyclohydrolase IA: MMASJCM_0521.
5) 7,8-Dihydroneopterin 3'-triphosphate => Dihydroneopterin phosphate. Reaction R04638. No gene is listed for this step.
6) Dihydroneopterin phosphate => 7,8-Dihydroneopterin. Reaction R04621. No gene is listed for this step.
Alternative to steps 5-6: 7,8-Dihydroneopterin 3'-triphosphate => 7,8-Dihydroneopterin. 7,8-Dihydroneopterin 3'-triphosphate + 3 H2O <=> 7,8-Dihydroneopterin + 3 Orthophosphate (R04620, EC 3.1.3.1). Catalysed by alkaline phosphatase: MMASJCM_0090.
7) 7,8-Dihydroneopterin => 6-(Hydroxymethyl)-7,8-dihydropterin. 7,8-Dihydroneopterin <=> Glycolaldehyde + 6-(Hydroxymethyl)-7,8-dihydropterin (R03504, EC 4.1.2.25). Catalysed by 7,8-dihydroneopterin aldolase/epimerase/oxygenase: MMASJCM_0523.
8) 6-(Hydroxymethyl)-7,8-dihydropterin => 6-Hydroxymethyl-7,8-dihydropterin diphosphate. ATP + 6-(Hydroxymethyl)-7,8-dihydropterin <=> AMP + 6-Hydroxymethyl-7,8-dihydropterin diphosphate (R03503, EC 2.7.6.3). Catalysed by 2-amino-4-hydroxy-6-hydroxymethyldihydropteridine diphosphokinase: MMASJCM_0524.
9) From the product of step 7: 6-(Hydroxymethyl)-7,8-dihydropterin => Dihydropteroate. 6-(Hydroxymethyl)-7,8-dihydropterin + 4-Aminobenzoate <=> Dihydropteroate + H2O (R03066, EC 2.5.1.15). Catalysed by dihydropteroate synthase: MMASJCM_0522.
10) From the product of step 8: 6-Hydroxymethyl-7,8-dihydropterin diphosphate => Dihydropteroate. 6-Hydroxymethyl-7,8-dihydropterin diphosphate + 4-Aminobenzoate <=> Diphosphate + Dihydropteroate (R03067, EC 2.5.1.15). Catalysed by dihydropteroate synthase: MMASJCM_0522.
11) Dihydropteroate => Dihydrofolate. ATP + Dihydropteroate + L-Glutamate <=> ADP + Orthophosphate + Dihydrofolate (R02237, EC 6.3.2.12, 6.3.2.17). Catalysed by dihydrofolate synthase / folylpolyglutamate synthase: MMASJCM_1628.
12) Dihydrofolate <=> Tetrahydrofolate. Tetrahydrofolate + NAD+ <=> Dihydrofolate + NADH + H+ (R00936, EC 1.5.1.3). Catalysed by dihydrofolate reductase: MMASJCM_3094. Alternatively: Tetrahydrofolate + NADP+ <=> Dihydrofolate + NADPH + H+ (R00939, EC 1.5.1.3). Catalysed by dihydrofolate reductase: MMASJCM_3094.

Molybdenum cofactor biosynthesis, GTP => molybdenum cofactor (module M00880, partly present):
1) GTP => (8S)-3',8-Cyclo-7,8-dihydroguanosine 5'-triphosphate. GTP + S-Adenosyl-L-methionine + Reduced acceptor <=> (8S)-3',8-Cyclo-7,8-dihydroguanosine 5'-triphosphate + 5'-Deoxyadenosine + L-Methionine + Acceptor (R09394, EC 4.1.99.22). Catalysed by GTP 3',8-cyclase: MMASJCM_0817.
2) (8S)-3',8-Cyclo-7,8-dihydroguanosine 5'-triphosphate => Precursor Z. (8S)-3',8-Cyclo-7,8-dihydroguanosine 5'-triphosphate + H2O <=> Precursor Z + Diphosphate (R11372, EC 4.6.1.17). Catalysed by cyclic pyranopterin monophosphate synthase: MMASJCM_0809.
3) Precursor Z => Molybdopterin. Precursor Z + 2 Thiocarboxy-[sulfur-carrier protein] <=> Molybdopterin + 2 Sulfur-carrier protein (R09395, EC 2.8.1.12). Catalysed by molybdopterin synthase catalytic subunit: MMASJCM_0811.
4) Molybdopterin => Adenylated molybdopterin. Reaction R09726. No gene is listed for this step.
5) Adenylated molybdopterin => Molybdoenzyme molybdenum cofactor. Adenylated molybdopterin + Molybdate <=> Molybdoenzyme molybdenum cofactor + AMP + H2O (R09735, EC 2.10.1.1). Catalysed by molybdopterin molybdotransferase: MMASJCM_0628, MMASJCM_1114.

Further reactions:
GTP => 2,5-Diamino-6-(5-phospho-D-ribosylamino)pyrimidin-4(3H)-one. GTP + 4 H2O <=> Formate + 2,5-Diamino-6-(5-phospho-D-ribosylamino)pyrimidin-4(3H)-one + 2 Orthophosphate (R00425, EC 3.5.4.25). Catalysed by 3,4-dihydroxy 2-butanone 4-phosphate synthase / GTP cyclohydrolase II: MMASJCM_2755.
7,8-Dihydroneopterin => 7,8-Dihydroxanthopterin. 7,8-Dihydroneopterin + Oxygen <=> 7,8-Dihydroxanthopterin + Formate + Glycolaldehyde (R11037, EC 1.13.11.81). Catalysed by 7,8-dihydroneopterin aldolase/epimerase/oxygenase: MMASJCM_0523.
7,8-Dihydroneopterin <=> 7,8-Dihydromonapterin (R11073, EC 5.1.99.8). Catalysed by 7,8-dihydroneopterin aldolase/epimerase/oxygenase: MMASJCM_0523.
Dihydrofolate <=> Folate. Dihydrofolate + NAD+ <=> Folate + NADH + H+ (R02235, EC 1.5.1.3). Catalysed by dihydrofolate reductase: MMASJCM_3094.
Folate => Tetrahydrofolate. Tetrahydrofolate + 2 NAD+ <=> Folate + 2 NADH + 2 H+ (R00937, EC 1.5.1.3). Catalysed by dihydrofolate reductase: MMASJCM_3094.
Tetrahydrofolate <=> THF-L-glutamate. ATP + Tetrahydrofolate + L-Glutamate <=> ADP + Orthophosphate + THF-L-glutamate (R00942, EC 6.3.2.17). Catalysed by dihydrofolate synthase / folylpolyglutamate synthase: MMASJCM_1628.
Folate => Tetrahydrofolate. Tetrahydrofolate + 2 NADP+ <=> Folate + 2 NADPH + 2 H+ (R00940, EC 1.5.1.3). Catalysed by dihydrofolate reductase: MMASJCM_3094.
Dihydrofolate <=> Folate. Dihydrofolate + NADP+ <=> Folate + NADPH + H+ (R02236, EC 1.5.1.3). Catalysed by dihydrofolate reductase: MMASJCM_3094.
4a-Hydroxytetrahydrobiopterin => Dihydrobiopterin. 4a-Hydroxytetrahydrobiopterin <=> Dihydrobiopterin + H2O (R04734, EC 4.2.1.96). Catalysed by 4a-hydroxytetrahydrobiopterin dehydratase: MMASJCM_1333.
7,8-Dihydrobiopterin => Tetrahydrobiopterin. Tetrahydrobiopterin + NADP+ <=> 7,8-Dihydrobiopterin + NADPH + H+ (R11765, EC 1.5.1.3). Catalysed by dihydrofolate reductase: MMASJCM_3094.
Molybdoenzyme molybdenum cofactor => Guanylyl molybdenum cofactor. Molybdoenzyme molybdenum cofactor + GTP <=> Guanylyl molybdenum cofactor + Diphosphate (R11581, EC 2.7.7.77). Catalysed by molybdenum cofactor guanylyltransferase: MMASJCM_1621.
Chorismate => 4-Amino-4-deoxychorismate. Chorismate + L-Glutamine <=> 4-Amino-4-deoxychorismate + L-Glutamate (R01716, EC 2.6.1.85). Catalysed by para-aminobenzoate synthetase component II: MMASJCM_0033; para-aminobenzoate synthetase component I: MMASJCM_1134.
4-Amino-4-deoxychorismate => 4-Aminobenzoate. 4-Amino-4-deoxychorismate <=> 4-Aminobenzoate + Pyruvate (R05553, EC 4.1.3.38). Catalysed by 4-amino-4-deoxychorismate lyase: MMASJCM_0721.
THF-polyglutamate <=> THF-polyglutamate. ATP + THF-polyglutamate(n) + L-Glutamate <=> ADP + Orthophosphate + THF-polyglutamate(n+1) (R04241, EC 6.3.2.17). Catalysed by dihydrofolate synthase / folylpolyglutamate synthase: MMASJCM_1628.

Other genes on the map:
MMASJCM_3762: phosphodiesterase alkaline phosphatase
[EC:3.1.3.1]

Modules complete in this genome:
Tetrahydrofolate biosynthesis, GTP => THF (M00126)
